A KEGG organism pathway
Organism: Corynebacterium freiburgense (Prokaryotes > Bacteria > Actinomycetota > Corynebacterium)
Derived from the reference map by orthology, which does not show that the pathway is active here.

[Genes]
- rng (CFREI_10590): Ribonuclease G [K08300; EC 3.1.26.12]
- eno (CFREI_04390): Enolase [K01689; EC 4.2.1.11]
- pnp (CFREI_08285): Polyribonucleotide nucleotidyltransferase [K00962; EC 2.7.7.8]
- deaD (CFREI_05140): ATP-dependent RNA helicase DeaD [K05592; EC 5.6.2.7]
- CFREI_05355: hypothetical protein [K03628]
- CFREI_08235: Putative ribonuclease J [K12574; EC 3.1.-.-]
- dnaK2 (CFREI_09010): Chaperone protein DnaK [K04043]
- dnaK3 (CFREI_12610): Chaperone protein DnaK [K04043]
- groL1 (CFREI_02205): 60 kDa chaperonin 1 [K04077; EC 5.6.1.7]
- groL2 (CFREI_12235): 60 kDa chaperonin 1 [K04077; EC 5.6.1.7]
- CFREI_04190: Polyphosphate kinase 2 (PPK2) [K22468; EC 2.7.4.34]
- CFREI_12220: Polyphosphate kinase 2 (PPK2) [K22468; EC 2.7.4.34]
- cca (CFREI_13625): CCA-adding enzyme [K00974; EC 2.7.7.72, 3.1.3.-, 3.1.4.-]

This pathway is RNA degradation - Corynebacterium freiburgense.
KEGG pathway cfg03018
Class: Genetic Information Processing > Folding, sorting and degradation
